Organism: Escherichia coli Nissle 1917
Source: ECOL316435-WGSCyc 22.0 (computationally predicted pathway/genome database)

Reactions in order:
1. an apo-[acyl-carrier protein] + coenzyme A => adenosine 3',5'-bisphosphate + a holo-[acyl-carrier protein] (EC 2.7.8.7)
   enzyme: Holo-[acyl-carrier protein] synthase, encoded by GNBM-535
   enzyme: 4'-phosphopantetheinyl transferase, encoded by GNBM-1668, GNBM-3394

Genes (3): GNBM-535, GNBM-1668, GNBM-3394

Pathway name: acyl carrier protein metabolism II (mammalian)

Identifier: PWY-6012-1
Synonyms: [acp] metabolism; ACP metabolism
Pathway class: Activation; Cofactors, Prosthetic Groups, Electron Carriers Biosynthesis
Evidence: computational
